MapMan bin: Coenzyme metabolism > iron-sulfur cluster assembly machinery > mitochondrial ISC system > assembly phase > adrenodoxin oxidoreductase
Species: Chenopodium quinoa
Database: MapMan bin assignment (PLAZA 5.0)
Identifier: 7.11.2.1.6
Parent bin: Coenzyme metabolism > iron-sulfur cluster assembly machinery > mitochondrial ISC system > assembly phase

Genes assigned to this bin (2):
- AUR62010945
- AUR62021458
